Peptidoglycan biosynthesis - Methylobacterium mesophilicum
KEGG pathway mmes00550
Organism: Methylobacterium mesophilicum (Prokaryotes > Bacteria > Alphaproteobacteria > Methylobacterium)
Projected from a reference pathway through KEGG orthologs, so not all of it need apply to this organism.
Only part of this genome's gene assignments is listed here.
Class: Metabolism > Glycan biosynthesis and metabolism

Reactions
* UDP-N-acetyl-alpha-D-glucosamine => UDP-N-acetyl-3-(1-carboxyvinyl)-D-glucosamine. Phosphoenolpyruvate + UDP-N-acetyl-alpha-D-glucosamine <=> UDP-N-acetyl-3-(1-carboxyvinyl)-D-glucosamine + Orthophosphate (R00660, EC 2.5.1.7). Catalysed by UDP-N-acetylglucosamine 1-carboxyvinyltransferase: murA (MMSR116_30730).
* UDP-N-acetyl-3-(1-carboxyvinyl)-D-glucosamine => UDP-N-acetylmuramate. UDP-N-acetylmuramate + NAD+ <=> UDP-N-acetyl-3-(1-carboxyvinyl)-D-glucosamine + NADH + H+ (R03191, EC 1.3.1.98). Catalysed by UDP-N-acetylmuramate dehydrogenase: murB (MMSR116_19940).
* UDP-N-acetylmuramate => UDP-N-acetylmuramoyl-L-alanine. ATP + UDP-N-acetylmuramate + L-Alanine <=> ADP + Orthophosphate + UDP-N-acetylmuramoyl-L-alanine (R03193, EC 6.3.2.8). Catalysed by UDP-N-acetylmuramate--alanine ligase: MMSR116_19925.
* UDP-N-acetyl-3-(1-carboxyvinyl)-D-glucosamine => UDP-N-acetylmuramate. UDP-N-acetylmuramate + NADP+ <=> UDP-N-acetyl-3-(1-carboxyvinyl)-D-glucosamine + NADPH + H+ (R03192, EC 1.3.1.98). Catalysed by UDP-N-acetylmuramate dehydrogenase: murB.
* di-trans,poly-cis-Undecaprenyl diphosphate => di-trans,poly-cis-Undecaprenyl phosphate. di-trans,poly-cis-Undecaprenyl diphosphate + H2O <=> di-trans,poly-cis-Undecaprenyl phosphate + Orthophosphate (R05627, EC 3.6.1.27). Catalysed by undecaprenyl-diphosphatase: MMSR116_21945.

Other genes on the map
* mtgA (MMSR116_27850): peptidoglycan glycosyltransferase [K03814; EC 2.4.99.28]
* MMSR116_03910: PBP1A family penicillin-binding protein [K05366; EC 2.4.99.28, 3.4.16.4]
* MMSR116_04915: penicillin-binding protein 1A [K05366; EC 2.4.99.28, 3.4.16.4]
* MMSR116_14180: glycosyl transferase [K05366; EC 2.4.99.28, 3.4.16.4]
* pbpC (MMSR116_20590): penicillin-binding protein 1C [K05367; EC 2.4.99.28]
* MMSR116_19890: D-alanyl-D-alanine carboxypeptidase [K07258; EC 3.4.16.4]
